RNA biosynthesis > transcriptional regulation > AHL transcription factor superfamily > clade-A transcription factor (AHL)
Lupinus albus, MapMan bin assignment (PLAZA 5.0)

Identifier: 15.5.8.1
Parent bin: RNA biosynthesis > transcriptional regulation > AHL transcription factor superfamily

Genes assigned to this bin (31):
- Lalb_Chr01g0021651
- Lalb_Chr03g0037061
- Lalb_Chr03g0039221
- Lalb_Chr04g0248821
- Lalb_Chr04g0249211
- Lalb_Chr04g0252891
- Lalb_Chr04g0260701
- Lalb_Chr05g0214671
- Lalb_Chr06g0168351
- Lalb_Chr07g0189691
- Lalb_Chr07g0195461
- Lalb_Chr07g0195471
- Lalb_Chr08g0242471
- Lalb_Chr09g0323831
- Lalb_Chr09g0329421
- Lalb_Chr10g0102721
- Lalb_Chr10g0104711
- Lalb_Chr10g0106651
- Lalb_Chr11g0065051
- Lalb_Chr16g0379131
- Lalb_Chr16g0379851
- Lalb_Chr16g0385991
- Lalb_Chr17g0344481
- Lalb_Chr17g0346351
- Lalb_Chr17g0348241
- Lalb_Chr19g0127281
- Lalb_Chr20g0116811
- Lalb_Chr21g0311271
- Lalb_Chr21g0312391
- Lalb_Chr25g0283611
- Lalb_Chr25g0283621
